Organism: Oropetium thomaeum
Source: MapMan bin assignment (PLAZA 5.0)

Genes assigned to this bin (2):
- Ot_Chr2_g05595
- Ot_Chr2_g16095

MapMan bin: Protein translocation > plasmodesmata intercellular trafficking > regulatory protein (MPB2C)
Identifier: 23.6.2
Parent bin: Protein translocation > plasmodesmata intercellular trafficking
